Acetyl-CoA biosynthesis in Sphaerochaeta pleomorpha str. Grapes

Class: Metabolic intermediate biosynthesis. Proteins placed by automatic annotation (unreviewed entries).

Sub-pathway: acetyl-CoA from acetate
Step 1 of 2: acetate kinase (EC 2.7.2.1). Genes: ackA (SpiGrapes_0107, G8QTK6)
  acetate + ATP = acetyl phosphate + ADP [RHEA:11352]
